MapMan bin: Phytohormone action > abscisic acid
Species: Micromonas commoda
Database: MapMan bin assignment (PLAZA 5.0)
Identifier: 11.1
Parent bin: Phytohormone action
Child terms with annotated genes: Phytohormone action > abscisic acid > biosynthesis (7); Phytohormone action > abscisic acid > perception and signalling (3)

Phytohormone action > abscisic acid > biosynthesis (7):
- MCO09G131
- MCO16G227
- MCO01G364
- MCO15G027
- MCO10G344
- MCO02G342
- MCO03G104

Phytohormone action > abscisic acid > perception and signalling (3):
- MCO06G137
- MCO07G355
- MCO07G263
